Organism: Tarenaya hassleriana
Source: MapMan bin assignment (PLAZA 5.0)

Genes assigned to this bin (1):
- THA.LOC104804106

MapMan bin: RNA biosynthesis > RNA polymerase II-dependent transcription > transcription co-activation > TFIId complex > component TAF14
Identifier: 15.3.4.2.9
Parent bin: RNA biosynthesis > RNA polymerase II-dependent transcription > transcription co-activation > TFIId complex
